One subsystem of EMBL GEMs Streptomyces griseochromogenes ATCC 14511, a genome-scale metabolic model of Streptomyces griseochromogenes ATCC 14511: 87 reactions and 24 genes.
The model file names no subsystems; reactions are grouped by the subsystem or pathway that their identifiers have in BiGG, VMH, KEGG or MetaCyc, so a group may be only a fragment of its pathway.

1. 2-acyl-glycerophospho-ethanolamine acyltransferase (n-C12:0)
   2-Acyl-sn-glycero-3-phosphoethanolamine (n-C12:0) + ATP + Dodecanoate (n-C12:0) -> AMP + Phosphatidylethanolamine (didodecanoyl, n-C12:0) + Diphosphate  (cytosol)
   Genes: WP_067311226.1 or WP_067311991.1

2. 2-acyl-glycerophospho-ethanolamine acyltransferase (n-C14:0)
   2-Acyl-sn-glycero-3-phosphoethanolamine (n-C14:0) + ATP + Tetradecanoate (n-C14:0) -> AMP + Phosphatidylethanolamine (ditetradecanoyl, n-C14:0) + Diphosphate  (cytosol)
   Genes: WP_067311226.1 or WP_067311991.1

3. 2-acyl-glycerophospho-ethanolamine acyltransferase (n-C18:1)
   2-Acyl-sn-glycero-3-phosphoethanolamine (n-C18:1) + ATP + Octadecenoate (n-C18:1) -> AMP + Phosphatidylethanolamine (dioctadec-11-enoyl, n-C18:1) + Diphosphate  (cytosol)
   Genes: WP_067311226.1 or WP_067311991.1

4. 2-acyl-glycerophospho-glycerol acyltransferase (n-C12:0)
   2-Acyl-sn-glycero-3-phosphoglycerol (n-C12:0) + ATP + Dodecanoate (n-C12:0) -> AMP + Phosphatidylglycerol (didodecanoyl, n-C12:0) + Diphosphate  (cytosol)
   Genes: WP_067311226.1 or WP_067311991.1

5. 2-acyl-glycerophospho-glycerol acyltransferase (n-C14:0)
   2-Acyl-sn-glycero-3-phosphoglycerol (n-C14:0) + ATP + Tetradecanoate (n-C14:0) -> AMP + Phosphatidylglycerol (ditetradecanoyl, n-C14:0) + Diphosphate  (cytosol)
   Genes: WP_067311226.1 or WP_067311991.1

6. 2-acyl-glycerophospho-glycerol acyltransferase (n-C18:1)
   2-Acyl-sn-glycero-3-phosphoglycerol (n-C18:1) + ATP + Octadecenoate (n-C18:1) -> AMP + Phosphatidylglycerol (dioctadec-11-enoyl, n-C18:1) + Diphosphate  (cytosol)
   Genes: WP_067311226.1 or WP_067311991.1

7. Diacylglycerol kinase (n-C18:0)
   1,2-Diacyl-sn-glycerol (dioctadecanoyl, n-C18:0) + ATP -> ADP + H+ + 1,2-dioctadecanoyl-sn-glycerol 3-phosphate  (cytosol)
   Genes: WP_067300378.1

8. CDP-diacylglycerol synthetase (n-C18:0), EC 2.7.7.41
   CTP + H+ + 1,2-dioctadecanoyl-sn-glycerol 3-phosphate -> CDP-1,2-dioctadecanoylglycerol + Diphosphate  (cytosol)

9. Phosphatidylserine syntase (n-C18:0), EC 2.7.8.8
   CDP-1,2-dioctadecanoylglycerol + L-Serine -> CMP + H+ + Phosphatidylserine (dioctadecanoyl, n-C18:0)  (cytosol)

10. Phosphatidylserine decarboxylase (n-C18:0), EC 4.1.1.65
   H+ + Phosphatidylserine (dioctadecanoyl, n-C18:0) -> CO2 + Phosphatidylethanolamine (dioctadecanoyl, n-C18:0)  (cytosol)

11. Glycerophosphodiester phosphodiesterase (Glycerophosphocholine), EC 3.1.4.46
   Sn-Glycero-3-phosphocholine + H2O -> Choline + Glycerol 3-phosphate + H+  (cytosol)
   Genes: WP_067313329.1 or WP_067317062.1

12. Glycerol-3-phosphate acyltransferase (C12:0), EC 2.3.1.15
   Dodecanoyl-ACP (n-C12:0ACP) + Glycerol 3-phosphate -> 1-dodecanoyl-sn-glycerol 3-phosphate + Acyl carrier protein  (cytosol)

13. 1-tetradecanoyl-sn-glycerol 3-phosphate O-acyltransferase (n-C12:0), EC 2.3.1.51
   1-dodecanoyl-sn-glycerol 3-phosphate + Dodecanoyl-ACP (n-C12:0ACP) -> Acyl carrier protein + 1,2-didodecanoyl-sn-glycerol 3-phosphate  (cytosol)
   Genes: WP_067304664.1

14. Phosphatidate phosphatase (n-C12:0)
   H2O + 1,2-didodecanoyl-sn-glycerol 3-phosphate -> 1,2-Diacyl-sn-glycerol (didodecanoyl, n-C12:0) + Phosphate  (cytosol)

15. Diacylglycerol kinase (n-C12:0)
   1,2-Diacyl-sn-glycerol (didodecanoyl, n-C12:0) + ATP -> ADP + H+ + 1,2-didodecanoyl-sn-glycerol 3-phosphate  (cytosol)
   Genes: WP_067300378.1

16. Glycerol-3-phosphate acyltransferase (C14:0), EC 2.3.1.15
   Glycerol 3-phosphate + Myristoyl-ACP (n-C14:0ACP) -> 1-tetradecanoyl-sn-glycerol 3-phosphate + Acyl carrier protein  (cytosol)

17. 1-tetradecanoyl-sn-glycerol 3-phosphate O-acyltransferase (n-C14:0), EC 2.3.1.51
   1-tetradecanoyl-sn-glycerol 3-phosphate + Myristoyl-ACP (n-C14:0ACP) -> Acyl carrier protein + 1,2-ditetradecanoyl-sn-glycerol 3-phosphate  (cytosol)
   Genes: WP_067304664.1

18. Phosphatidate phosphatase (n-C14:0)
   H2O + 1,2-ditetradecanoyl-sn-glycerol 3-phosphate -> 1,2-Diacyl-sn-glycerol (ditetradecanoyl, n-C14:0) + Phosphate  (cytosol)

19. Diacylglycerol kinase (n-C14:0)
   1,2-Diacyl-sn-glycerol (ditetradecanoyl, n-C14:0) + ATP -> ADP + H+ + 1,2-ditetradecanoyl-sn-glycerol 3-phosphate  (cytosol)
   Genes: WP_067300378.1

20. Glycerol-3-phosphate acyltransferase (C14:1), EC 2.3.1.15
   Glycerol 3-phosphate + Cis-tetradec-7-enoyl-[acyl-carrier protein] (n-C14:1) -> 1-tetradec-7-enoyl-sn-glycerol 3-phosphate + Acyl carrier protein  (cytosol)

21. 1-tetradec-7-enoyl-sn-glycerol 3-phosphate O-acyltransferase (n-C14:1), EC 2.3.1.51
   1-tetradec-7-enoyl-sn-glycerol 3-phosphate + Cis-tetradec-7-enoyl-[acyl-carrier protein] (n-C14:1) -> Acyl carrier protein + 1,2-ditetradec-7-enoyl-sn-glycerol 3-phosphate  (cytosol)
   Genes: WP_067304664.1

22. Phosphatidate phosphatase (n-C14:1)
   H2O + 1,2-ditetradec-7-enoyl-sn-glycerol 3-phosphate -> 1,2-Diacyl-sn-glycerol (ditetradec-7-enoyl, n-C14:1) + Phosphate  (cytosol)

23. Diacylglycerol kinase (n-C14:1)
   1,2-Diacyl-sn-glycerol (ditetradec-7-enoyl, n-C14:1) + ATP -> ADP + H+ + 1,2-ditetradec-7-enoyl-sn-glycerol 3-phosphate  (cytosol)
   Genes: WP_067300378.1

24. Glycerol-3-phosphate acyltransferase (C16:0), EC 2.3.1.15
   Glycerol 3-phosphate + Palmitoyl-ACP (n-C16:0ACP) -> 1-hexadecanoyl-sn-glycerol 3-phosphate + Acyl carrier protein  (cytosol)

25. 1-hexadecanoyl-sn-glycerol 3-phosphate O-acyltransferase (n-C16:0), EC 2.3.1.51
   1-hexadecanoyl-sn-glycerol 3-phosphate + Palmitoyl-ACP (n-C16:0ACP) -> Acyl carrier protein + 1,2-dihexadecanoyl-sn-glycerol 3-phosphate  (cytosol)
   Genes: WP_067304664.1 or WP_067311371.1 or WP_099053176.1

26. CDP-diacylglycerol synthetase (n-C16:0), EC 2.7.7.41
   CTP + H+ + 1,2-dihexadecanoyl-sn-glycerol 3-phosphate -> CDP-1,2-dihexadecanoylglycerol + Diphosphate  (cytosol)
   Genes: WP_067301375.1

27. CDP-Diacylglycerol pyrophostatase (n-C16:0), EC 3.6.1.26
   CDP-1,2-dihexadecanoylglycerol + H2O -> CMP + 2 H+ + 1,2-dihexadecanoyl-sn-glycerol 3-phosphate  (cytosol)
   Genes: WP_079146547.1

28. Phosphatidate phosphatase (n-C16:0), EC 3.1.3.4
   H2O + 1,2-dihexadecanoyl-sn-glycerol 3-phosphate -> 1,2-Diacyl-sn-glycerol (dihexadecanoyl, n-C16:0) + Phosphate  (cytosol)
   Genes: WP_067308570.1

29. Diacylglycerol kinase (n-C16:0), EC 2.7.1.107
   1,2-Diacyl-sn-glycerol (dihexadecanoyl, n-C16:0) + ATP -> ADP + H+ + 1,2-dihexadecanoyl-sn-glycerol 3-phosphate  (cytosol)
   Genes: WP_067300378.1 or WP_067301059.1

30. CDPPT160
   CDP-1,2-dihexadecanoylglycerol + Myo-Inositol -> CMP + H+ + Phosphatidyl 1D myo inositol  (cytosol)
   Genes: WP_067312493.1

31. Phosphatidylglycerol synthase (n-C16:0), EC 2.7.8.5
   CDP-1,2-dihexadecanoylglycerol + Glycerol 3-phosphate -> CMP + H+ + Phosphatidylglycerophosphate (dihexadecanoyl, n-C16:0)  (cytosol)
   Genes: WP_067301658.1 or WP_067312158.1

32. Phosphatidylserine syntase (n-C16:0), EC 2.7.8.8
   CDP-1,2-dihexadecanoylglycerol + L-Serine -> CMP + H+ + Phosphatidylserine (dihexadecanoyl, n-C16:0)  (cytosol)

33. Phosphatidylserine decarboxylase (n-C16:0), EC 4.1.1.65
   H+ + Phosphatidylserine (dihexadecanoyl, n-C16:0) -> CO2 + Phosphatidylethanolamine (dihexadecanoyl, n-C16:0)  (cytosol)

34. Glycerol-3-phosphate acyltransferase (C16:1), EC 2.3.1.15
   Glycerol 3-phosphate + Cis-hexadec-9-enoyl-[acyl-carrier protein] (n-C16:1) -> 1-hexadec-9-enoyl-sn-glycerol 3-phosphate + Acyl carrier protein  (cytosol)

35. 1-hexadec-7-enoyl-sn-glycerol 3-phosphate O-acyltransferase (n-C16:1), EC 2.3.1.51
   1-hexadec-9-enoyl-sn-glycerol 3-phosphate + Cis-hexadec-9-enoyl-[acyl-carrier protein] (n-C16:1) -> Acyl carrier protein + 1,2-dihexadec-9-enoyl-sn-glycerol 3-phosphate  (cytosol)
   Genes: WP_067304664.1 or WP_099053176.1

36. Phosphatidate phosphatase (n-C16:1)
   H2O + 1,2-dihexadec-9-enoyl-sn-glycerol 3-phosphate -> 1,2-Diacyl-sn-glycerol (dihexadec-9-enoyl, n-C16:1) + Phosphate  (cytosol)

37. Diacylglycerol kinase (n-C16:1)
   1,2-Diacyl-sn-glycerol (dihexadec-9-enoyl, n-C16:1) + ATP -> ADP + H+ + 1,2-dihexadec-9-enoyl-sn-glycerol 3-phosphate  (cytosol)
   Genes: WP_067300378.1

38. Glycerol-3-phosphate acyltransferase (C18:0), EC 2.3.1.15
   Glycerol 3-phosphate + Octadecanoyl-ACP (n-C18:0ACP) -> 1-octadecanoyl-sn-glycerol 3-phosphate + Acyl carrier protein  (cytosol)

39. 1-octadecanoyl-sn-glycerol 3-phosphate O-acyltransferase (n-C18:0), EC 2.3.1.51
   1-octadecanoyl-sn-glycerol 3-phosphate + Octadecanoyl-ACP (n-C18:0ACP) -> Acyl carrier protein + 1,2-dioctadecanoyl-sn-glycerol 3-phosphate  (cytosol)
   Genes: WP_067304664.1 or WP_099053176.1

40. Glycerol-3-phosphate acyltransferase (C18:1), EC 2.3.1.15
   Glycerol 3-phosphate + Cis-octadec-11-enoyl-[acyl-carrier protein] (n-C18:1) -> 1-octadec-11-enoyl-sn-glycerol 3-phosphate + Acyl carrier protein  (cytosol)

41. 1-octadec-7-enoyl-sn-glycerol 3-phosphate O-acyltransferase (n-C18:1), EC 2.3.1.51
   1-octadec-11-enoyl-sn-glycerol 3-phosphate + Cis-octadec-11-enoyl-[acyl-carrier protein] (n-C18:1) -> Acyl carrier protein + 1,2-dioctadec-11-enoyl-sn-glycerol 3-phosphate  (cytosol)
   Genes: WP_067304664.1 or WP_099053176.1

42. Phosphatidate phosphatase (n-C18:1)
   H2O + 1,2-dioctadec-11-enoyl-sn-glycerol 3-phosphate -> 1,2-Diacyl-sn-glycerol (dioctadec-11-enoyl, n-C18:1) + Phosphate  (cytosol)

43. Diacylglycerol kinase (n-C18:1)
   1,2-Diacyl-sn-glycerol (dioctadec-11-enoyl, n-C18:1) + ATP -> ADP + H+ + 1,2-dioctadec-11-enoyl-sn-glycerol 3-phosphate  (cytosol)
   Genes: WP_067300378.1

44. Glycerol-3-phosphate dehydrogenase (NAD), EC 1.1.1.94
   Glycerol 3-phosphate + NAD+ <-> Dihydroxyacetone phosphate + H+ + NADH  (cytosol)
   Genes: WP_067301266.1 or WP_067304378.1 or WP_067308882.1 or WP_079146519.1

45. Glycerol 3 phosphate dehydrogenase  menaquinone 7
   Glycerol 3-phosphate + Menaquinone 7 -> Dihydroxyacetone phosphate + Menaquinol 7  (cytosol)
   Genes: WP_067312747.1

46. Glycerophosphodiester phosphodiesterase (Glycerophosphoglycerol), EC 3.1.4.46
   Glycerophosphoglycerol + H2O -> Glycerol + Glycerol 3-phosphate + H+  (cytosol)
   Genes: WP_067313329.1

47. Lysophospholipase L2 (2-acylglycerophosphotidate, n-C14:1), EC 3.1.1.5
   2-tetradec-7-enoyl-sn-glycerol 3-phosphate + H2O -> Glycerol 3-phosphate + 2 H+ + Tetradecenoate (n-C14:1)  (cytosol)

48. 2-acyl-glycerophospho-ethanolamine acyltransferase (n-C14:1)
   2-Acyl-sn-glycero-3-phosphoethanolamine (n-C14:1) + ATP + Tetradecenoate (n-C14:1) -> AMP + Phosphatidylethanolamine (ditetradec-7-enoyl, n-C14:1) + Diphosphate  (cytosol)
   Genes: WP_067311226.1 or WP_067311991.1

49. 2-acyl-glycerophospho-glycerol acyltransferase (n-C14:1)
   2-Acyl-sn-glycero-3-phosphoglycerol (n-C14:1) + ATP + Tetradecenoate (n-C14:1) -> AMP + Phosphatidylglycerol (ditetradec-7-enoyl, n-C14:1) + Diphosphate  (cytosol)
   Genes: WP_067311226.1 or WP_067311991.1

50. Lysophospholipase L2 (2-acylglycerophosphotidate, n-C16:1)
   2-hexadec-9-enoyl-sn-glycerol 3-phosphate + H2O -> Glycerol 3-phosphate + 2 H+ + Hexadecenoate (n-C16:1)  (cytosol)

51. 2-acyl-glycerophospho-ethanolamine acyltransferase (n-C16:1)
   2-Acyl-sn-glycero-3-phosphoethanolamine (n-C16:1) + ATP + Hexadecenoate (n-C16:1) -> AMP + Phosphatidylethanolamine (dihexadec-9enoyl, n-C16:1) + Diphosphate  (cytosol)
   Genes: WP_067311226.1 or WP_067311991.1

52. 2-acyl-glycerophospho-glycerol acyltransferase (n-C16:1)
   2-Acyl-sn-glycero-3-phosphoglycerol (n-C16:1) + ATP + Hexadecenoate (n-C16:1) -> AMP + Phosphatidylglycerol (dihexadec-9-enoyl, n-C16:1) + Diphosphate  (cytosol)
   Genes: WP_067311226.1 or WP_067311991.1

53. Lysophospholipase L2 (2-acylglycerophosphoethanolamine, n-C16:0), EC 3.1.1.5
   2-Acyl-sn-glycero-3-phosphoethanolamine (n-C16:0) + H2O -> Sn-Glycero-3-phosphoethanolamine + H+ + Hexadecanoate (n-C16:0)  (cytosol)
   Genes: WP_067304187.1

54. Glycerophosphodiester phosphodiesterase (Glycerophosphoethanolamine), EC 3.1.4.46
   Sn-Glycero-3-phosphoethanolamine + H2O -> Ethanolamine + Glycerol 3-phosphate + H+  (cytosol)
   Genes: WP_067312239.1 or WP_067312560.1 or WP_067313329.1 or WP_067316562.1 or WP_067317062.1

55. 2-acyl-glycerophospho-ethanolamine acyltransferase (n-C16:0), EC 2.3.1.40
   2-Acyl-sn-glycero-3-phosphoethanolamine (n-C16:0) + ATP + Hexadecanoate (n-C16:0) -> AMP + Phosphatidylethanolamine (dihexadecanoyl, n-C16:0) + Diphosphate  (cytosol)
   Genes: WP_067311226.1 or WP_067311991.1

56. 2-acyl-glycerophospho-glycerol acyltransferase (n-C16:0)
   2-Acyl-sn-glycero-3-phosphoglycerol (n-C16:0) + ATP + Hexadecanoate (n-C16:0) -> AMP + Phosphatidylglycerol (dihexadecanoyl, n-C16:0) + Diphosphate  (cytosol)
   Genes: WP_067311226.1 or WP_067311991.1

57. Lysophospholipase L2 (2-acylglycerophosphoethanolamine, n-C18:0), EC 3.1.1.5
   2-Acyl-sn-glycero-3-phosphoethanolamine (n-C18:0) + H2O -> Sn-Glycero-3-phosphoethanolamine + H+ + Octadecanoate (n-C18:0)  (cytosol)
   Genes: WP_067304187.1

58. 2-acyl-glycerophospho-ethanolamine acyltransferase (n-C18:0), EC 2.3.1.40
   2-Acyl-sn-glycero-3-phosphoethanolamine (n-C18:0) + ATP + Octadecanoate (n-C18:0) -> AMP + Phosphatidylethanolamine (dioctadecanoyl, n-C18:0) + Diphosphate  (cytosol)
   Genes: WP_067311226.1 or WP_067311991.1

59. 2-acyl-glycerophospho-glycerol acyltransferase (n-C18:0)
   2-Acyl-sn-glycero-3-phosphoglycerol (n-C18:0) + ATP + Octadecanoate (n-C18:0) -> AMP + Phosphatidylglycerol (dioctadecanoyl, n-C18:0) + Diphosphate  (cytosol)
   Genes: WP_067311226.1 or WP_067311991.1

60. Phosphatidate phosphatase (periplasmic, n-C18:0)
   H2O + 1,2-dioctadecanoyl-sn-glycerol 3-phosphate -> 1,2-Diacyl-sn-glycerol (dioctadecanoyl, n-C18:0) + Phosphate  (periplasm)

61. Phosphatidylglycerol phosphate phosphatase (periplasm, n-C16:0), EC 3.1.3.27
   H2O + Phosphatidylglycerophosphate (dihexadecanoyl, n-C16:0) -> Phosphatidylglycerol (dihexadecanoyl, n-C16:0) + Phosphate  (periplasm)

62. Phospholipase A1 (phosphatidylglycerol, n-C16:0) (periplasm)
   H2O + Phosphatidylglycerol (dihexadecanoyl, n-C16:0) -> 2-Acyl-sn-glycero-3-phosphoglycerol (n-C16:0) + H+ + Hexadecanoate (n-C16:0)  (periplasm)

63. Phospholipase A2 (phosphatidylglycerol, n-C16:0) (periplasm)
   H2O + Phosphatidylglycerol (dihexadecanoyl, n-C16:0) -> 1-Acyl-sn-glycero-3-phosphoglycerol (n-C16:0) + H+ + Hexadecanoate (n-C16:0)  (periplasm)

64. Lysophospholipase L1 (2-acylglycerophosphoglycerol, n-C16:0) (periplasm)
   1-Acyl-sn-glycero-3-phosphoglycerol (n-C16:0) + H2O -> Glycerophosphoglycerol + H+ + Hexadecanoate (n-C16:0)  (periplasm)

65. Phospholipase A1 (phosphatidate, n-C14:1) (periplasm), EC 3.1.1.32
   H2O + 1,2-ditetradec-7-enoyl-sn-glycerol 3-phosphate -> 2-tetradec-7-enoyl-sn-glycerol 3-phosphate + Tetradecenoate (n-C14:1)  (periplasm)

66. Phospholipase A1 (phosphatidate, n-C16:1) (periplasm)
   H2O + 1,2-dihexadec-9-enoyl-sn-glycerol 3-phosphate -> 2-hexadec-9-enoyl-sn-glycerol 3-phosphate + Hexadecenoate (n-C16:1)  (periplasm)

67. Phospholipase A1 (phosphatidylethanolamine, n-C12:0) (periplasm)
   H2O + Phosphatidylethanolamine (didodecanoyl, n-C12:0) -> 2-Acyl-sn-glycero-3-phosphoethanolamine (n-C12:0) + Dodecanoate (n-C12:0) + H+  (periplasm)

68. Phospholipase A1 (phosphatidylethanolamine, n-C14:0) (periplasm)
   H2O + Phosphatidylethanolamine (ditetradecanoyl, n-C14:0) -> 2-Acyl-sn-glycero-3-phosphoethanolamine (n-C14:0) + H+ + Tetradecanoate (n-C14:0)  (periplasm)

69. Phospholipase A1 (phosphatidylethanolamine, n-C14:1) (periplasm)
   H2O + Phosphatidylethanolamine (ditetradec-7-enoyl, n-C14:1) -> 2-Acyl-sn-glycero-3-phosphoethanolamine (n-C14:1) + H+ + Tetradecenoate (n-C14:1)  (periplasm)

70. Phospholipase A1 (phosphatidylethanolamine, n-C16:0) (periplasm), EC 3.1.1.32
   H2O + Phosphatidylethanolamine (dihexadecanoyl, n-C16:0) -> 2-Acyl-sn-glycero-3-phosphoethanolamine (n-C16:0) + H+ + Hexadecanoate (n-C16:0)  (periplasm)

71. Phospholipase A1 (phosphatidylethanolamine, n-C16:1) (periplasm)
   H2O + Phosphatidylethanolamine (dihexadec-9enoyl, n-C16:1) -> 2-Acyl-sn-glycero-3-phosphoethanolamine (n-C16:1) + H+ + Hexadecenoate (n-C16:1)  (periplasm)

72. Phospholipase A1 (phosphatidylethanolamine, n-C18:0) (periplasm), EC 3.1.1.32
   H2O + Phosphatidylethanolamine (dioctadecanoyl, n-C18:0) -> 2-Acyl-sn-glycero-3-phosphoethanolamine (n-C18:0) + H+ + Octadecanoate (n-C18:0)  (periplasm)

73. Phospholipase A1 (phosphatidylethanolamine, n-C18:1) (periplasm)
   H2O + Phosphatidylethanolamine (dioctadec-11-enoyl, n-C18:1) -> 2-Acyl-sn-glycero-3-phosphoethanolamine (n-C18:1) + H+ + Octadecenoate (n-C18:1)  (periplasm)

74. Phospholipase A1 (phosphatidylglycerol, n-C12:0) (periplasm)
   H2O + Phosphatidylglycerol (didodecanoyl, n-C12:0) -> 2-Acyl-sn-glycero-3-phosphoglycerol (n-C12:0) + Dodecanoate (n-C12:0) + H+  (periplasm)

75. Phospholipase A1 (phosphatidylglycerol, n-C14:0) (periplasm)
   H2O + Phosphatidylglycerol (ditetradecanoyl, n-C14:0) -> 2-Acyl-sn-glycero-3-phosphoglycerol (n-C14:0) + H+ + Tetradecanoate (n-C14:0)  (periplasm)

76. Phospholipase A1 (phosphatidylglycerol, n-C14:1) (periplasm)
   H2O + Phosphatidylglycerol (ditetradec-7-enoyl, n-C14:1) -> 2-Acyl-sn-glycero-3-phosphoglycerol (n-C14:1) + H+ + Tetradecenoate (n-C14:1)  (periplasm)

77. Phospholipase A1 (phosphatidylglycerol, n-C16:1) (periplasm)
   H2O + Phosphatidylglycerol (dihexadec-9-enoyl, n-C16:1) -> 2-Acyl-sn-glycero-3-phosphoglycerol (n-C16:1) + H+ + Hexadecenoate (n-C16:1)  (periplasm)

78. Phospholipase A1 (phosphatidylglycerol, n-C18:0) (periplasm)
   H2O + Phosphatidylglycerol (dioctadecanoyl, n-C18:0) -> 2-Acyl-sn-glycero-3-phosphoglycerol (n-C18:0) + H+ + Octadecanoate (n-C18:0)  (periplasm)

79. Phospholipase A1 (phosphatidylglycerol, n-C18:1) (periplasm)
   H2O + Phosphatidylglycerol (dioctadec-11-enoyl, n-C18:1) -> 2-Acyl-sn-glycero-3-phosphoglycerol (n-C18:1) + H+ + Octadecenoate (n-C18:1)  (periplasm)

80. Phospholipase A2 (phosphatidate, n-C12:0) (periplasm), EC 3.1.1.4
   H2O + 1,2-didodecanoyl-sn-glycerol 3-phosphate -> 1-dodecanoyl-sn-glycerol 3-phosphate + Dodecanoate (n-C12:0) + H+  (periplasm)

81. Lysophospholipase L1 (2-acylglycerophosphotidate, n-C12:0) (periplasm), EC 3.1.1.5
   1-dodecanoyl-sn-glycerol 3-phosphate + H2O -> Dodecanoate (n-C12:0) + Glycerol 3-phosphate + H+  (periplasm)

82. Phospholipase A2 (phosphatidate, n-C14:0) (periplasm), EC 3.1.1.4
   H2O + 1,2-ditetradecanoyl-sn-glycerol 3-phosphate -> 1-tetradecanoyl-sn-glycerol 3-phosphate + H+ + Tetradecanoate (n-C14:0)  (periplasm)

83. Lysophospholipase L1 (2-acylglycerophosphotidate, n-C14:0) (periplasm), EC 3.1.1.5
   1-tetradecanoyl-sn-glycerol 3-phosphate + H2O -> Glycerol 3-phosphate + H+ + Tetradecanoate (n-C14:0)  (periplasm)

84. Phospholipase A2 (phosphatidate, n-C16:0) (periplasm), EC 3.1.1.4
   H2O + 1,2-dihexadecanoyl-sn-glycerol 3-phosphate -> 1-hexadecanoyl-sn-glycerol 3-phosphate + H+ + Hexadecanoate (n-C16:0)  (periplasm)

85. Lysophospholipase L1 (2-acylglycerophosphotidate, n-C16:0) (periplasm), EC 3.1.1.5
   1-hexadecanoyl-sn-glycerol 3-phosphate + H2O -> Glycerol 3-phosphate + H+ + Hexadecanoate (n-C16:0)  (periplasm)

86. Phospholipase A2 (phosphatidate, n-C18:1) (periplasm)
   H2O + 1,2-dioctadec-11-enoyl-sn-glycerol 3-phosphate -> 1-octadec-11-enoyl-sn-glycerol 3-phosphate + H+ + Octadecenoate (n-C18:1)  (periplasm)

87. Lysophospholipase L1 (2-acylglycerophosphotidate, n-C18:1) (periplasm)
   1-octadec-11-enoyl-sn-glycerol 3-phosphate + H2O -> Glycerol 3-phosphate + H+ + Octadecenoate (n-C18:1)  (periplasm)

Genes: WP_067311226.1, WP_067311991.1, WP_067304664.1, WP_067311371.1, WP_099053176.1, WP_079146547.1, WP_067312493.1, WP_067300378.1, WP_067301059.1, WP_067301375.1, WP_067301266.1, WP_067304378.1, WP_067308882.1, WP_079146519.1, WP_067312747.1, WP_067313329.1, WP_067317062.1, WP_067312239.1, WP_067312560.1, WP_067316562.1, WP_067304187.1, WP_067308570.1, WP_067301658.1, WP_067312158.1

Subsystem: Glycerophospholipid metabolism